UMP biosynthesis via de novo pathway in Podargus strigoides

Class: Pyrimidine metabolism. Proteins placed by automatic annotation (unreviewed entries).

Sub-pathway: UMP from orotate
Step 2 of 2: orotidine-5'-phosphate decarboxylase (EC 4.1.1.23); orotate phosphoribosyltransferase (EC 2.4.2.10). Genes: Umps (PODSTR_R05264, A0A7L4GDM2)
  orotidine 5'-phosphate + H(+) = UMP + CO2 [RHEA:11596]
  orotidine 5'-phosphate + diphosphate = orotate + 5-phospho-alpha-D-ribose 1-diphosphate [RHEA:10380]
